# Solute transport > carrier-mediated transport > ZIP family

Organism: Citrus clementina
Source: MapMan bin assignment (PLAZA 5.0)

Solute transport > carrier-mediated transport > ZIP family > metal cation transporter (ZIP) (15):
- Ciclev10010460m.g
- Ciclev10010630m.g
- Ciclev10018061m.g
- LOC18031258 (zinc transporter 1)
- LOC18032278 (zinc transporter 1)
- LOC18034043 (zinc transporter 2)
- LOC18034275 (zinc transporter 6, chloroplastic)
- LOC18038944 (zinc transporter 8)
- LOC18039057 (zinc transporter 8)
- LOC18044042 (fe(2+) transport protein 1)
- LOC18050857 (zinc transporter 8)
- LOC18051888 (probable zinc transporter 10)
- LOC18054848 (zinc transporter 4, chloroplastic)
- LOC18055127 (zinc transporter 2)
- LOC18055488 (zinc transporter 4, chloroplastic)

Solute transport > carrier-mediated transport > ZIP family > metal cation transporter (ZIP13) (1):
LOC18039538

Solute transport > carrier-mediated transport > ZIP family > metal cation transporter (IAR) (1):
- LOC18052852 (IAA-alanine resistance protein 1)

Solute transport > carrier-mediated transport > ZIP family > metal cation transporter (ZTP) (1):
LOC18052939

Identifier: 24.2.11
Parent bin: Solute transport > carrier-mediated transport
Child terms with annotated genes: Solute transport > carrier-mediated transport > ZIP family > metal cation transporter (ZIP) (15); Solute transport > carrier-mediated transport > ZIP family > metal cation transporter (ZIP13) (1); Solute transport > carrier-mediated transport > ZIP family > metal cation transporter (IAR) (1); Solute transport > carrier-mediated transport > ZIP family > metal cation transporter (ZTP) (1)
